Glycerophospholipid metabolism in Actinobacillus indolicus

Class: Membrane lipid metabolism. Proteins placed by automatic annotation (unreviewed entries).

Member: glycerol-3-phosphate dehydrogenase [NAD(P)(+)] (EC 1.1.1.94); glycerol-3-phosphate dehydrogenase (NAD(+)) (EC 1.1.1.8). Genes: gpsA (EXH44_07050, A0A4P7CG80)
  sn-glycerol 3-phosphate + NAD(+) = dihydroxyacetone phosphate + NADH + H(+) [RHEA:11092]
  sn-glycerol 3-phosphate + NADP(+) = dihydroxyacetone phosphate + NADPH + H(+) [RHEA:11096]
